Cytoskeleton organisation > microfilament network > actin polymerisation > Arp2/3 actin polymerization initiation complex > component Arp3
Cenchrus purpureus, MapMan bin assignment (PLAZA 5.0)

Identifier: 20.2.2.1.2
Parent bin: Cytoskeleton organisation > microfilament network > actin polymerisation > Arp2/3 actin polymerization initiation complex

Genes assigned to this bin (5):
- GWHGAORA035678
- GWHGAORA024277
- GWHGAORA013354
- GWHGAORA059696
- GWHGAORA013338
